Pathway: Thyroid hormone synthesis - Arvicanthis niloticus (African grass rat)
KEGG pathway anu04918
Organism: Arvicanthis niloticus (African grass rat) (Eukaryotes > Animals > Mammals > Rodents)
Derived from the reference map by orthology, which does not show that the pathway is active here.
Class: Organismal Systems > Endocrine system

Interactions and regulation (reference wiring, genes placed by orthology):
Tshb/Cga activates Tshr.
Tshr activates 117703732 [GNAS]/117703734 [GNAS] and Gnaq.
Gnaq activates Plcb4 group (Plcb4, Plcb1, Plcb2, Plcb3).
Plcb4 group activates Diacylglycerol and D-myo-Inositol 1,4,5-trisphosphate.
D-myo-Inositol 1,4,5-trisphosphate activates Itpr1/Itpr2/Itpr3.
Diacylglycerol activates Prkca/Prkcb/Prkcg.
Prkca/Prkcb/Prkcg activates Pax8 and Creb1 group (Creb1, Atf2, Atf4, Creb3l3, Creb3l1, Creb3l4, Creb3, Creb3l2, Creb5, Atf6b).
Creb1 group induces expression of Tg.
Pax8 induces expression of Tg.
117703732 [GNAS]/117703734 [GNAS] activates Adcy1 group (Adcy1, Adcy2, Adcy3, Adcy4, Adcy5, Adcy6, Adcy7, Adcy8, Adcy9).
Adcy1 group activates 3',5'-Cyclic AMP.
3',5'-Cyclic AMP activates Prkacb/Prkaca.
Prkacb/Prkaca activates Pax8 and Creb1 group.
Asgr2/117711292 [ASGR1] binds Tg.
Duoxa2 activates Duox1/Duox2.
3-Iodo-L-tyrosine binds Tg.
3,5-Diiodo-L-tyrosine binds Tg.
Triiodothyronine binds Tg.
Thyroxine binds Tg.
Lrp2 binds Tg.

Genes:
Gsr (117722067): glutathione reductase, mitochondrial isoform X1 [K00383; EC 1.8.1.7]
Tpo (117717370): thyroid peroxidase [K00431; EC 1.11.1.8]
Gpx2 (117697361): glutathione peroxidase 2 [K00432; EC 1.11.1.9]
117702415: glutathione peroxidase 6 [K00432; EC 1.11.1.9]
Gpx7 (117708834): glutathione peroxidase 7 [K00432; EC 1.11.1.9]
Gpx3 (117711892): glutathione peroxidase 3 [K00432; EC 1.11.1.9]
117714035: epididymal secretory glutathione peroxidase [K00432; EC 1.11.1.9]
Gpx6 (117714101): glutathione peroxidase 6 [K00432; EC 1.11.1.9]
Gpx8 (117723729): putative glutathione peroxidase 8 isoform X1 [K00432; EC 1.11.1.9]
Gpx1 (117725071): glutathione peroxidase 1 [K00432; EC 1.11.1.9]
Gpx2 (143437072): glutathione peroxidase 2 [K00432; EC 1.11.1.9]
Fxyd2 (117699293): sodium/potassium-transporting ATPase subunit gamma isoform X1 [K01538]
Fxyd2 (143439121): sodium/potassium-transporting ATPase subunit gamma isoform X1 [K01538]
Atp1a3 (117707426): sodium/potassium-transporting ATPase subunit alpha-3 isoform X1 [K01539; EC 7.2.2.13]
Atp1a1 (117707671): sodium/potassium-transporting ATPase subunit alpha-1 [K01539; EC 7.2.2.13]
117721387: sodium/potassium-transporting ATPase subunit alpha-2 [K01539; EC 7.2.2.13]
117721554: sodium/potassium-transporting ATPase subunit alpha-4 [K01539; EC 7.2.2.13]
Atp1b3 (117693784): sodium/potassium-transporting ATPase subunit beta-3 [K01540]
Atp1b4 (117694611): protein ATP1B4 isoform X1 [K01540]
Atp1b2 (117710658): sodium/potassium-transporting ATPase subunit beta-2 isoform X1 [K01540]
Atp1b1 (117716086): sodium/potassium-transporting ATPase subunit beta-1 [K01540]
Prkca (117709948): protein kinase C alpha type isoform X1 [K02677; EC 2.7.11.13]
Tshr (117697464): thyrotropin receptor isoform X1 [K04249]
Tshr (143436901): thyrotropin receptor isoform X1 [K04249]
Prkacb (117706647): cAMP-dependent protein kinase catalytic subunit beta isoform X1 [K04345; EC 2.7.11.11]
Prkaca (117723055): cAMP-dependent protein kinase catalytic subunit alpha isoform X2 [K04345; EC 2.7.11.11]
Atf4 (117719125): cyclic AMP-dependent transcription factor ATF-4 [K04374]
Atf2 (117703314): cyclic AMP-dependent transcription factor ATF-2 isoform X1 [K04450]
117703732: guanine nucleotide-binding protein G(s) subunit alpha [K04632]
117703734: guanine nucleotide-binding protein G(s) subunit alpha [K04632]
Gnaq (117705469): guanine nucleotide-binding protein G(q) subunit alpha [K04634]
Itpr1 (117714720): inositol 1,4,5-trisphosphate-gated calcium channel ITPR1 [K04958]
Itpr2 (117714743): inositol 1,4,5-trisphosphate-gated calcium channel ITPR2 [K04959]
Itpr3 (117724336): inositol 1,4,5-trisphosphate-gated calcium channel ITPR3 isoform X1 [K04960]
Tshb (117707795): thyrotropin subunit beta [K05251]
Plcb4 (117703017): 1-phosphatidylinositol 4,5-bisphosphate phosphodiesterase beta-4 isoform X8 [K05858; EC 3.1.4.11]
Plcb1 (117703351): LOW QUALITY PROTEIN: 1-phosphatidylinositol 4,5-bisphosphate phosphodiesterase beta-1 [K05858; EC 3.1.4.11]
Plcb2 (117703529): 1-phosphatidylinositol 4,5-bisphosphate phosphodiesterase beta-2 isoform X2 [K05858; EC 3.1.4.11]
Plcb3 (117712005): 1-phosphatidylinositol 4,5-bisphosphate phosphodiesterase beta-3 isoform X1 [K05858; EC 3.1.4.11]
Creb1 (117705049): cyclic AMP-responsive element-binding protein 1 isoform X1 [K05870]
Lrp2 (117703418): low-density lipoprotein receptor-related protein 2 isoform X1 [K06233]
Adcy1 (117712590): adenylate cyclase type 1 isoform X1 [K08041; EC 4.6.1.1]
Adcy2 (117723703): adenylate cyclase type 2 [K08042; EC 4.6.1.1]
Adcy3 (117716811): adenylate cyclase type 3 isoform X1 [K08043; EC 4.6.1.1]
Adcy4 (117704978): adenylate cyclase type 4 isoform X1 [K08044; EC 4.6.1.1]
Adcy5 (117717749): adenylate cyclase type 5 [K08045; EC 4.6.1.1]
Adcy6 (117718589): adenylate cyclase type 6 [K08046; EC 4.6.1.1]
Adcy7 (117723273): adenylate cyclase type 7 [K08047; EC 4.6.1.1]
Adcy8 (117718712): adenylate cyclase type 8 isoform X1 [K08048; EC 4.6.1.1]
Adcy9 (117710708): adenylate cyclase type 9 [K08049; EC 4.6.1.1]
Canx (117710640): calnexin [K08054]
Cga (117709376): glycoprotein hormones alpha chain [K08522]
Creb5 (117720600): cyclic AMP-responsive element-binding protein 5 isoform X1 [K09047]
Creb3l3 (117696466): cyclic AMP-responsive element-binding protein 3-like protein 3 [K09048]
Creb3l1 (117704442): cyclic AMP-responsive element-binding protein 3-like protein 1 [K09048]
Creb3l4 (117707799): cyclic AMP-responsive element-binding protein 3-like protein 4 isoform X1 [K09048]
Creb3 (117709015): cyclic AMP-responsive element-binding protein 3 [K09048]
Creb3l2 (117720532): cyclic AMP-responsive element-binding protein 3-like protein 2 isoform X1 [K09048]
Creb3l3 (143435805): cyclic AMP-responsive element-binding protein 3-like protein 3 [K09048]
Atf6b (117724754): cyclic AMP-dependent transcription factor ATF-6 beta [K09049]
Pax8 (117710901): paired box protein Pax-8 [K09293]
Nkx2-1 (117717171): homeobox protein Nkx-2.1 isoform X3 [K09342]
Foxe3 (117709304): forkhead box protein E3 [K09398]
Foxe1 (117709557): forkhead box protein E1 [K09398]
Hsp90b1 (117696239): endoplasmin [K09487]
Hsp90b1 (143436032): endoplasmin [K09487]
Hspa5 (117703982): endoplasmic reticulum chaperone BiP [K09490; EC 5.6.1.10]
Pdia4 (117720889): protein disulfide-isomerase A4 isoform X1 [K09582; EC 5.3.4.1]
117711292: asialoglycoprotein receptor 1 [K10063]
Asgr2 (117711875): asialoglycoprotein receptor 2 [K10064]
Tg (117718723): thyroglobulin [K10809]
Duox1 (117702979): dual oxidase 1 [K13411; EC 1.6.3.1, 1.11.1.-]
Duox2 (117703645): dual oxidase 2 [K13411; EC 1.6.3.1, 1.11.1.-]
Slc5a5 (117721741): sodium/iodide cotransporter isoform X2 [K14385]
Slc26a4 (117717219): pendrin [K14702]
117712888: serum albumin [K16141]
Iyd (143440119): iodotyrosine deiodinase 1 [K17231; EC 1.21.1.1]
Duoxa2 (117704698): dual oxidase maturation factor 2 [K17232]
Prkcb (117717067): protein kinase C beta type isoform X1 [K19662; EC 2.7.11.13]
Prkcg (117701003): protein kinase C gamma type isoform X1 [K19663; EC 2.7.11.13]
Prkcg (143440904): protein kinase C gamma type [K19663; EC 2.7.11.13]
Ttr (117720146): transthyretin [K20731]
Serpina7 (117695249): thyroxine-binding globulin [K20734]
